L-phenylalanine degradation in Pseudomonas bharatica CSV86

Class: Amino-acid degradation. Proteins placed by automatic annotation (unreviewed entries).

Sub-pathway: acetoacetate and fumarate from L-phenylalanine
Step 1 of 6: phenylalanine 4-monooxygenase (EC 1.14.16.1). Genes: CSV86_017195 (L1LUE2)
  (6R)-L-erythro-5,6,7,8-tetrahydrobiopterin + L-phenylalanine + O2 = (4aS,6R)-4a-hydroxy-L-erythro-5,6,7,8-tetrahydrobiopterin + L-tyrosine [RHEA:20273]
Step 4 of 6: homogentisate 1,2-dioxygenase (EC 1.13.11.5). Genes: hmgA (CSV86_000135, L1M695)
  homogentisate + O2 = 4-maleylacetoacetate + H(+) [RHEA:15449]

Not placed at a step:
Other members. Genes: fahA (CSV86_000140, L1M663)
